Organism: Lupinus albus
Source: MapMan bin assignment (PLAZA 5.0)

Hydroxy-tetrahydrodihydrodipicolinate synthase (4):
Lalb_Chr12g0208331, Lalb_Chr07g0189671, Lalb_Chr03g0039131, Lalb_Chr01g0021351

Hydroxy-tetrahydrodihydrodipicolinate reductase (1):
Lalb_Chr10g0100171

LL-diaminopimelate aminotransferase (3):
Lalb_Chr16g0383201, Lalb_Chr09g0327071, Lalb_Chr16g0383191

Diaminopimelate epimerase (2):
Lalb_Chr20g0113121, Lalb_Chr25g0289471

Diaminopimelate decarboxylase (2):
Lalb_Chr20g0112711, Lalb_Chr02g0156131

MapMan bin: Amino acid metabolism > biosynthesis > aspartate family > aspartate-derived amino acids > lysine
Identifier: 4.1.2.2.3
Parent bin: Amino acid metabolism > biosynthesis > aspartate family > aspartate-derived amino acids
Child terms with annotated genes: Amino acid metabolism > biosynthesis > aspartate family > aspartate-derived amino acids > lysine > hydroxy-tetrahydrodihydrodipicolinate synthase (4); Amino acid metabolism > biosynthesis > aspartate family > aspartate-derived amino acids > lysine > hydroxy-tetrahydrodihydrodipicolinate reductase (1); Amino acid metabolism > biosynthesis > aspartate family > aspartate-derived amino acids > lysine > LL-diaminopimelate aminotransferase (3); Amino acid metabolism > biosynthesis > aspartate family > aspartate-derived amino acids > lysine > diaminopimelate epimerase (2); Amino acid metabolism > biosynthesis > aspartate family > aspartate-derived amino acids > lysine > diaminopimelate decarboxylase (2)
